Organism: Trifolium pratense

Inferred computationally, by protein orthology, from the curated rice pathway; names of forms and residue numbers follow that pathway's proteins.

Steps, following the curated links (steps without a link are placed after those that make their inputs):

Reaction 1: Fructose 1,6-bisphosphate <=> dihydroxyacetone phosphate + glyceraldehyde 3-phosphate [cytosol]
Equation: F1,6PP → DHAP + GA3P
Location: cytosol
Catalyst: fructose-bisphosphate aldolase, fructose-bisphosphate aldolase activity (EC 4.1.2.13)
Where:
  F1,6PP = beta-D-fructofuranose 1,6-bisphosphate(4-)
  DHAP = glycerone phosphate(2-)
  GA3P = D-glyceraldehyde 3-phosphate(2-)
  fructose-bisphosphate aldolase = any of Homologues of fructose-bisphospate aldolase (LOC_OS01G67860.1)
  Homologues of fructose-bisphospate aldolase (LOC_OS01G67860.1) = any of Tp57577_TGAC_v2_gene5812, Tp57577_TGAC_v2_gene5665, Tp57577_TGAC_v2_gene10253
Next: step 2
Leads on, in another pathway, to: Fructose-bisphosphatase; D-glyceraldehyde 3-phosphate <=> dihydroxyacetone phosphate

Reaction 2: D-glyceraldehyde 3-phosphate + NAD+ + orthophosphate <=> 1,3-bisphospho-D-glycerate + NADH + H+ [cytosol]
Equation: GA3P + NAD+ + Pi → 1,3BPG + NADH + H+
Location: cytosol
Catalyst: Homologues of glyceraldehyde-3-phosphate dehydrogenase (LOC_OS08G03290.1), glyceraldehyde-3-phosphate dehydrogenase (NAD+) (phosphorylating) activity (EC 1.2.1.12)
Where:
  1,3BPG = 3-phosphonato-D-glyceroyl phosphate(4-)
  Homologues of glyceraldehyde-3-phosphate dehydrogenase (LOC_OS08G03290.1) = any of Tp57577_TGAC_v2_gene38488, LOC123911348, LOC123883502
Next: step 3
Leads on, in another pathway, to: 1,3-bisphospho-D-glycerate + ADP <=> 3-phosphoglycerate + ATP; Fructose 1,6-bisphosphate <=> dihydroxyacetone phosphate + glyceraldehyde 3-phosphate

Reaction 3: 1,3-bisphospho-D-glycerate + ADP <=> 3-phosphoglycerate + ATP [cytosol]
Equation: 1,3BPG + ADP → 3PG + ATP
Location: cytosol
Catalyst: phosphoglycerate kinase, phosphoglycerate kinase activity (EC 2.7.2.3)
Where:
  3PG = 3-phosphonato-D-glycerate(3-)
  phosphoglycerate kinase = any of Tp57577_TGAC_v2_gene13203
Leads on, in another pathway, to: Glyceraldehyde-3-phosphate dehydrogenase (NAD(P)) (phosphorylating)

Reaction 4: alpha-D-glucose 6-phosphate <=> fructose-6-phosphate [cytosol]
Equation: G6P → Fru(6)P
Location: cytosol
Catalyst: glucose 6-phosphate isomerases, glucose-6-phosphate isomerase activity (EC 5.3.1.9)
Where:
  G6P = alpha-D-glucose 6-phosphate(2-)
  Fru(6)P = beta-D-fructofuranose 6-phosphate(2-)
  glucose 6-phosphate isomerases = any of LOC123906467, LOC123920093
Follows, from another pathway: Phosphoglucomutase

Members (9): LOC123883502, LOC123906467, LOC123911348, LOC123920093, Tp57577_TGAC_v2_gene10253, Tp57577_TGAC_v2_gene13203, Tp57577_TGAC_v2_gene38488, Tp57577_TGAC_v2_gene5665, Tp57577_TGAC_v2_gene5812

These steps make up the pathway: Cytosolic glycolysis
Plant Reactome R-TPR-1119570; GO: glycolytic process (GO:0006096)

Part of: Carbohydrate metabolism